Lipoprotein biosynthesis (signal peptide cleavage) in Gemmatimonas aurantiaca T-27

Class: Protein modification. Proteins placed by automatic annotation (unreviewed entries).

Other members. Genes: lspA (GAU_1401, C1A883), lspA (GAU_1402, C1A884)
